Tryptophan metabolism in Atopobium rimae ATCC 49626
Subsystem of AGORA2 Atopobium rimae ATCC 49626, a genome-scale metabolic model of Atopobium rimae ATCC 49626, version 2.01. It holds 3 reactions and 1 gene.

1. 5-Hydroxy-L-Tryptophan Decarboxy-Lyase (5HLTDL), EC 4.1.1.28
   5-hydroxy-L-tryptophan + H+ -> CO2 + Serotonin  (cytosol)
   Genes: g.2245.peg.552
   MetaNetX MNXR95078

2. 5-Hydroxykynurenamine Decarboxy-Lyase (5HXKYNDCL), EC 4.1.1.28
   5-hydroxykynurenine + H+ -> 5-Hydroxykynurenamine + CO2  (cytosol)
   Genes: g.2245.peg.552
   MetaNetX MNXR279

3. L-Tryptophan Decarboxy-Lyase (LTDCL), EC 4.1.1.28
   H+ + L-tryptophan -> CO2 + Tryptamine  (cytosol)
   Genes: g.2245.peg.552
   Rhea 30342; KEGG R00685; MetaNetX MNXR101250